Carbohydrate-active enzymes of one genome, by CAZy family (locus or protein name [GenBank protein]).
Glycoside Hydrolases (GH) in 6 proteins; GlycosylTransferases (GT) in 26 proteins; Carbohydrate Esterases (CE) in 5 proteins; Carbohydrate-Binding Modules (CBM) in 3 proteins

GH73
  C4N14_03605 [AVQ24059.1]
GH77
  C4N14_07885 (MalQ) [AVQ23484.1]
GH191
  C4N14_05315 [AVQ23048.1]
  C4N14_09730 [AVQ24208.1]
GT2
  C4N14_03840 [AVQ24066.1]
  C4N14_06680 [AVQ23274.1]
  C4N14_05920 [AVQ23146.1]
  C4N14_09530 [AVQ24200.1]
GT4
  C4N14_05910 [AVQ23144.1]
  C4N14_05300 [AVQ23046.1]
  C4N14_00970 [AVQ22381.1]
GT4+CE4
  C4N14_05350 [AVQ23054.1]
GT5
  C4N14_07910 [AVQ23488.1]
GT9
  C4N14_07215 [AVQ23370.1]
  C4N14_05900 [AVQ23142.1]
  C4N14_09525 [AVQ24201.1]
  C4N14_09510 [AVQ23749.1]
  C4N14_09520 [AVQ23751.1]
GT19
  C4N14_09245 (LpxB) [AVQ23710.1]
GT28
  C4N14_10705 (MurG) [AVQ23947.1]
GT30
  C4N14_00590 [AVQ22313.1]
GT32
  C4N14_05930 [AVQ23148.1]
GT35
  C4N14_07890 [AVQ24154.1]
GT51
  C4N14_09605 [AVQ24203.1]
  C4N14_09330 (PbpC) [AVQ24191.1]
GT104
  C4N14_08630 (EarP) [AVQ23608.1]
GT119
  C4N14_07030 [AVQ23338.1]
  C4N14_02545 [AVQ22617.1]
GT121
  C4N14_05945 [AVQ24122.1]
GTnc
  C4N14_00930 [AVQ22373.1]
CE4
  C4N14_05915 [AVQ23145.1]
  C4N14_05925 [AVQ23147.1]
CE9
  C4N14_06480 (NagA) [AVQ23238.1]
CE11
  C4N14_09265 (LpxC) [AVQ23714.1]
CBM48+GH13
  C4N14_08225 [AVQ23539.1]
  C4N14_07895 [AVQ23485.1]
CBM50+CBM50
  C4N14_09840 [AVQ23802.1]

Name of this entry: Fusobacterium nucleatum subsp. nucleatum ATCC 23726.